16bestgem Fistulifera solaris: pyrimidine ribonucleosides salvage I
Organism: Fistulifera solaris
3 reactions and 10 genes.

reaction | equation | compartment | EC | gene rule | PMID
CYTIDEAM2-RXN: Cytidine aminohydrolase | H+ + H2O + cytidine → uridine + ammonium | cytosol | - | FisN_20Hh220 and FisN_20Lh220 | -
URIDINEKIN-RXN: uridine kinase | uridine + ATP → H+ + UMP + ADP | cytosol | - | (FisN_5Lh470 and FisN_5Hh470) or (FisN_4Hh374 and FisN_4Lh374) or (FisN_25Lh043 and FisN_25Hh043) or (FisN_7Hh323 and FisN_7Lh323) | -
CYTIKIN-RXN: uridine kinase | cytidine + ATP → CMP + ADP + H+ | cytosol | - | (FisN_5Lh470 and FisN_5Hh470) or (FisN_4Hh374 and FisN_4Lh374) or (FisN_25Lh043 and FisN_25Hh043) or (FisN_7Hh323 and FisN_7Lh323) | -